Organism: Thauera aromatica K172. Proteins placed by automatic annotation (unreviewed entries).

Sub-pathway: L-leucine from 3-methyl-2-oxobutanoate
Step 1 of 4: 2-isopropylmalate synthase (EC 2.3.3.13). Genes: leuA (Tharo_0092, A0A2R4BIL9), leuA (Tharo_2508, A0A2R4BQA3)
  3-methyl-2-oxobutanoate + acetyl-CoA + H2O = (2S)-2-isopropylmalate + CoA + H(+) [RHEA:21524]
Step 2 of 4: 3-isopropylmalate dehydratase (EC 4.2.1.33). Genes: leuC (Tharo_1180, A0A2R4BLB7), leuD (Tharo_1182, A0A2R4BLN6)
  (2R,3S)-3-isopropylmalate = (2S)-2-isopropylmalate [RHEA:32287]
Step 3 of 4: 3-isopropylmalate dehydrogenase (EC 1.1.1.85). Genes: leuB (Tharo_1183, A0A2R4BLM2)
  (2R,3S)-3-isopropylmalate + NAD(+) = 4-methyl-2-oxopentanoate + CO2 + NADH [RHEA:32271]
Step 4 of 4: branched-chain-amino-acid transaminase (EC 2.6.1.42). Genes: ilvE (Tharo_2359, A0A2R4BPI8)
  L-isoleucine + 2-oxoglutarate = (S)-3-methyl-2-oxopentanoate + L-glutamate [RHEA:24801]
  L-valine + 2-oxoglutarate = 3-methyl-2-oxobutanoate + L-glutamate [RHEA:24813]
  L-leucine + 2-oxoglutarate = 4-methyl-2-oxopentanoate + L-glutamate [RHEA:18321]

Pathway: L-leucine biosynthesis (amino-acid biosynthesis) in Thauera aromatica K172.
